Methylglyoxal Metabolism in Methylotenera mobilis JLW8
Subsystem of EMBL GEMs Methylotenera mobilis JLW8, a genome-scale metabolic model of Methylotenera mobilis JLW8. It holds 4 reactions and 4 genes.
The model file names no subsystems; reactions are grouped by the subsystem or pathway that their identifiers have in BiGG, VMH, KEGG or MetaCyc, so a group may be only a fragment of its pathway.

reaction | equation | compartment | EC | gene rule | PMID
MGSA: Methylglyoxal synthase | Dihydroxyacetone phosphate → Methylglyoxal + Phosphate | cytosol | 4.2.3.3 | none (spontaneous) | -
ALR2: Aldose reductase (methylglyoxal) | H+ + Methylglyoxal + NADPH → Acetol + NADP+ | cytosol | 1.1.1.- | WP_015831378.1 | -
LGTHL: Lactoylglutathione lyase | Reduced glutathione + Methylglyoxal → (R)-S-Lactoylglutathione | cytosol | 4.4.1.5 | WP_015832685.1 | -
GLYOX: Hydroxyacylglutathione hydrolase | H2O + (R)-S-Lactoylglutathione → Reduced glutathione + H+ + D-Lactate | cytosol | 3.1.2.6 | WP_015831754.1 or WP_015832248.1 | -

Genes: WP_015831378.1, WP_015831754.1, WP_015832248.1, WP_015832685.1